Organism: Mus musculus (translated from human by orthology)
Evidence: text mining, prediction, high-throughput screens or automatic expansion of pathway diagrams; not curated as such by hand

Text-mined or predicted regulation:
- Transcription factors without a cited paper, each regulates transcription of [this gene product]: Ctcf, Egr1, Ets1, Fos, Tfap2c [PAZAR, DoRothEA confidence D]; Hes1 [ReMap, DoRothEA confidence D]; Stat1 [ARACNe-GTEx, PAZAR, DoRothEA confidence D]

Target: Vwa5a
Identifier: Q99KC8
Protein name: von Willebrand factor A domain-containing protein 5A